DTDP-L-rhamnose biosynthesis in Hydrogenothermus marinus

Class: Carbohydrate biosynthesis. Proteins placed by automatic annotation (unreviewed entries).

Member: dTDP-4-dehydrorhamnose 3,5-epimerase (EC 5.1.3.13). Genes: CLV39_1388 (A0A3M0BA22)
  dTDP-4-dehydro-6-deoxy-alpha-D-glucose = dTDP-4-dehydro-beta-L-rhamnose [RHEA:16969]
Member: dTDP-4-dehydrorhamnose reductase (EC 1.1.1.133). Genes: CLV39_1386 (A0A3M0BQX3)
  dTDP-beta-L-rhamnose + NADP(+) = dTDP-4-dehydro-beta-L-rhamnose + NADPH + H(+) [RHEA:21796]
